Reactions with no subsystem in unclassified Prevotella (metagenomic species pangenome msp_1249) (part 1 of 3)
Subsystem of Gut microbiome atlas model msp_1249, a genome-scale metabolic model of unclassified Prevotella (metagenomic species pangenome msp_1249). It holds 480 reactions.

- 2 Melitose <=> Sucrose + 1F-alpha-D-Galactosylraffinose in the cytosol. Raffinose:raffinose alpha-D-galactosyltransferase (EC 2.4.1.166), no gene assigned.
- Phosphate + PPi => H2O + Triphosphate in the cytosol. Triphosphate phosphohydrolase (EC 3.6.1.25, 3.6.1.1), no gene assigned.
- ADP + H+ + Triphosphate => ATP + PPi in the cytosol. ATP:polyphosphate phosphotransferase (EC 2.7.4.1), no gene assigned.
- AMP + H+ + Triphosphate <=> ADP + PPi in the cytosol. adenylate kinase (Inorganic triphosphate) (EC 2.7.4.3), no gene assigned.
- H2O + Adenosine 3-5-bisphosphate => Phosphate + AMP + H+ in the cytosol. Adenosine 3',5'-bisphosphate 3'(2')-phosphohydrolase (EC 3.1.3.7), no gene assigned.
- NH3 + S-Inosyl-L-homocysteine => H2O + S-Adenosyl-homocysteine + H+ in the cytosol. S-Adenosyl-L-homocysteine aminohydrolase (EC 3.5.4.28), no gene assigned.
- 2 S-Adenosyl-L-methionine + 2 H+ + Uroporphyrin III <=> 2 S-Adenosyl-homocysteine + Sirohydrochlorin in the cytosol. S-Adenosyl-L-methionine:uroporphyrin-III C-methyltransferase (EC 2.1.1.107), no gene assigned.
- 2 S-Adenosyl-L-methionine + UroporphyrinogenIII <=> 2 S-Adenosyl-homocysteine + 4 H+ + Sirohydrochlorin in the cytosol. uroporphyrinogen methyltransferase (EC 2.1.1.107), no gene assigned.
- Fe2+ + Sirohydrochlorin <=> 2 H+ + Siroheme in the cytosol. sirohydrochlorin ferrochelatase, no gene assigned.
- 54.613 H2O + 59.98 ATP + 0.001787 NAD + 4.5e-05 NADH + 0.000335 NADPH + 0.000112 NADP + 0.000168 CoA + 0.01128 NH3 + 0.000223 FAD + 0.000223 Pyridoxal phosphate + 0.000223 S-Adenosyl-L-methionine + 0.000279 Acetyl-CoA + 0.2557 L-Glutamate + 0.000223 Heme + 0.003008 Mn2+ + 0.5953 Glycine + 0.003008 Zn2+ + 0.4991 L-Alanine + 0.2091 GTP + 0.3334 L-Lysine + 0.2342 L-Aspartate + 0.000223 GSH + 0.00376 Sulfate + 0.2874 L-Arginine + 0.1298 CTP + 0.2557 L-Glutamine + 0.2097 L-Serine + 0.000223 TPP + 0.003008 Cu2+ + 0.1493 L-Methionine + 0.1401 UTP + 0.004512 Ca2+ + 0.05523 L-Tryptophan + 0.18 L-Phenylalanine + 0.134 L-Tyrosine + 3.1e-05 Malonyl-CoA + 9.8e-05 Succinyl-CoA + 0.08899 L-Cysteine + 0.000223 Tetrahydrofolate + 0.004512 Cl- + 0.4378 L-Leucine + 0.02481 dATP + 0.03327 Putrescine + 0.0921 L-Histidine + 0.000223 5-10-Methylenetetrahydrofolate + 0.2148 L-Proline + 0.2342 L-Asparagine + 0.003008 Co2+ + 0.4119 L-Valine + 0.2465 L-Threonine + 0.000223 10-Formyltetrahydrofolate + 0.000223 Chorismate + 0.000223 Riboflavin + 0.02561 dGTP + 0.007519 Mg + 0.006744 Spermidine + 0.2823 L-Isoleucine + 0.000223 5-Methyltetrahydrofolate + 0.02561 dCTP + 0.02481 TTP + 0.000223 Siroheme + 5.5e-05 Bactoprenyl diphosphate + 0.006767 Fe2+ + 0.006767 fe3 + 0.001345 two linked disacharide tripeptide murein units (uncrosslinked, middle of chain) + 0.000605 two disacharide linked murein units, tripeptide crosslinked tetrapeptide (A2pm->D-ala) (middle of chain) + 0.005381 two linked disacharide tetrapeptide murein units (uncrosslinked, middle of chain) + 0.005448 two disacharide linked murein units, tetrapeptide corsslinked tetrapeptide (A2pm->D-ala) (middle of chain) + 0.000673 three disacharide linked murein units (tetrapeptide crosslinked tetrapeptide (A2pm->D-ala) & tetrapeptide corsslinked tetrapeptide (A2pm->D-ala)) (middle of chain) => 59.81 ADP + 58.8062 Phosphate + 0.7498 PPi + 59.81 H+ + Biomass in the cytosol. Biomass_Bacteria, no gene assigned.
- H2O + H+ + 2,3-Diaminopropionate => 2 NH3 + Pyruvate in the cytosol. 2,3-Diaminopropionate ammonia-lyase (EC 4.3.1.15), no gene assigned.
- TPP + ALCTT <=> Pyruvate + 2-Hydroxyethyl-ThPP in the cytosol. 2-Acetolactate pyruvate-lyase (carboxylating) (EC 2.2.1.6), no gene assigned.
- CoA + Pyruvate + Oxidizedferredoxin => CO2 + Acetyl-CoA + H+ + Reducedferredoxin in the cytosol. rxn05938 (EC 1.2.7.1), no gene assigned.
- Acetyl-CoA + Maltose => CoA + Acetyl-maltose in the cytosol. Acetyl-CoA:maltose O-acetyltransferase (EC 2.3.1.79), no gene assigned.
- Acetate + Acyl-CoA <=> Acetyl-CoA + Alkanate in the cytosol. Acyl-CoA:acetate CoA-transferase (EC 2.8.3.8), no gene assigned.
- Acetyl-CoA + beta-D-Galactoside => CoA + 6-Acetyl-beta-D-galactoside in the cytosol. Acyl-CoA:beta-D-galactoside 6-acetyltransferase (EC 2.3.1.18), no gene assigned.
- Acetyl-CoA + D-Glucose => CoA + 6-Acetyl-D-glucose in the cytosol. D-glucose O-acetyltransferase (EC 2.3.1.79), no gene assigned.
- Acetyl-CoA + Hexanoate <=> Acetate + Hexanoyl-CoA in the cytosol. Acetyl-CoA:hexanoate-CoA transferase (EC 2.8.3.8), no gene assigned.
- Acetyl-CoA + Spermidine => CoA + H+ + N8-Acetylspermidine in the cytosol. Spermidine acetyltransferase (N8) (EC 2.3.1.57), no gene assigned.
- 2 Acetyl-CoA + Spermine => 2 CoA + 2 H+ + N1,N12-Diacetylspermine in the cytosol. Spermidine acetyltransferase (spermine) (EC 2.3.1.57), no gene assigned.
- 2 L-Glutamate + Oxidizedferredoxin <=> 2-Oxoglutarate + L-Glutamine + 2 H+ + Reducedferredoxin in the cytosol. L-Glutamate:ferredoxin oxidoreductase (transaminating) (EC 1.4.7.1), no gene assigned.
- 2-Oxoglutarate + 4-Hydroxy-L-glutamate <=> L-Glutamate + 4-Hydroxy-2-oxoglutarate in the cytosol. 4-Hydroxy-L-glutamate:2-oxoglutarate aminotransferase (EC 2.6.1.23, 2.6.1.1), no gene assigned.
- ATP + L-Glutamate + 10-Formyltetrahydrofolate => ADP + Phosphate + H+ + 10-Formyl-THF-L-glutamate in the cytosol. 10-Formyltetrahydrofolate:L-glutamate ligase (ADP-forming) (EC 6.3.2.12, 6.3.2.17), no gene assigned.
- ATP + L-Glutamate + 10-Formyl-THF-L-glutamate => ADP + Phosphate + H+ + 10-Formyl-THF-polyglutamate in the cytosol. 10-Formyltetrahydrofolyl L-glutamate:L-glutamate gamma-ligase (EC 6.3.2.17), no gene assigned.
- CO2 + H+ + Succinyl-CoA + Reducedferredoxin <=> CoA + 2-Oxoglutarate + Oxidizedferredoxin in the cytosol. 2-oxoglutarate synthase (rev) (EC 1.2.7.3), no gene assigned.
- NADH + 2-Oxoglutarate + H+ => NAD + 2-Hydroxyglutarate in the cytosol. rxn11732 (EC 1.1.1.95), no gene assigned.
- NADP + H+ + Reducedferredoxin <=> NADPH + Oxidizedferredoxin in the cytosol. Ferredoxin:NADP+ oxidoreductase (EC 1.18.1.2), no gene assigned.
- CoA + 2-Oxobutyrate + Oxidizedferredoxin <=> CO2 + H+ + Propionyl-CoA + Reducedferredoxin in the cytosol. 2-oxobutanoate:ferredoxin 2-oxidoreductase (CoA-propionylating) (EC 1.2.7.1, 1.2.7.2), no gene assigned.
- CO2 + H+ + S-2-(Indol-3-yl)acetyl-CoA + Reducedferredoxin => CoA + Indolepyruvate + Oxidizedferredoxin in the cytosol. 3-(indol-3-yl)pyruvate:ferredoxin oxidoreductase (EC 1.2.7.8), no gene assigned.
- CoA + Pyruvate + FMN + H+ => CO2 + Acetyl-CoA + FMNH2 in the cytosol. PDH2 (EC 1.2.7.1), no gene assigned.
- 5-10-Methylenetetrahydrofolate + dUMP + FMNH2 <=> FMN + Tetrahydrofolate + dTMP in the cytosol. TMDSf (EC 2.1.1.45), no gene assigned.
- NAD + Tetrahydrofolate => NADH + 3 H+ + Folate in the cytosol. 5,6,7,8-Tetrahydrofolate:NAD+ oxidoreductase (EC 1.5.1.3), no gene assigned.
- NADP + Tetrahydrofolate => NADPH + 3 H+ + Folate in the cytosol. 5,6,7,8-Tetrahydrofolate:NADP+ oxidoreductase (EC 1.5.1.3), no gene assigned.
- Tetrahydrofolate + S-aminomethyldihydrolipoamide <=> NH3 + 5-10-Methylenetetrahydrofolate + Dihydrolipoamide in the cytosol. glycine-cleavage system (lipoamide) irreversible, mitochondrial (EC 2.1.2.10), no gene assigned.
- 5-10-Methylenetetrahydrofolate + FADH2 <=> FAD + 5-Methyltetrahydrofolate in the cytosol. 5-Methyltetrahyfrofolate:(acceptor) oxidoreductase (EC 1.5.1.20, 1.7.99.5), no gene assigned.
- NAD + Dihydrolipoamide <=> NADH + H+ + Lipoamide in the cytosol. Dihydrolipoamide:NAD+ oxidoreductase (EC 1.8.1.4), no gene assigned.
- Glycine + H+ + Lipoamide <=> CO2 + S-aminomethyldihydrolipoamide in the cytosol. glycine-cleavage complex (lipoamide), mitochondrial (EC 1.4.4.2), no gene assigned.
- Pyruvate + dCTP <=> Phosphoenolpyruvate + dCDP in the cytosol. rxn90004 (EC 2.7.1.40), no gene assigned.
- Phosphoenolpyruvate + CDP => Pyruvate + CTP in the cytosol. CTP:pyruvate O2-phosphotransferase (EC 2.7.1.40), no gene assigned.
- Pyruvate + TTP <=> Phosphoenolpyruvate + dTDP in the cytosol. rxn90005 (EC 2.7.1.40), no gene assigned.
- UDP + Phosphoenolpyruvate => Pyruvate + UTP in the cytosol. UTP:pyruvate O2-phosphotransferase (EC 2.7.1.40), no gene assigned.
- UTP + D-fructose-6-phosphate => UDP + D-fructose-1,6-bisphosphate in the cytosol. UTP:D-fructose-6-phosphate 1-phosphotransferase (EC 2.7.1.11), no gene assigned.
- UTP + Sedoheptulose7-phosphate => UDP + Sedoheptulose 1,7-bisphosphate in the cytosol. UTP:Sedoheptulose 7-phosphate 1-phosphotransferase (EC 2.7.1.11), no gene assigned.
- UTP + N-Acetyl-D-glucosamine1-phosphate <=> PPi + UDP-N-acetyl-D-galactosamine in the cytosol. UDP-N-acetylglucosamine diphosphorylase (EC 2.7.7.23), no gene assigned.
- UDP-N-acetyl-D-galactosamine + D-Glucuronyl-N-acetyl-1,3-beta-D-galactosaminylproteoglycan <=> UDP + N-Acetyl-beta-D-galactosaminyl-1,4-beta-D-glucuronyl-N-acetyl-1,3- beta-D-galactosaminylproteoglycan in the cytosol. UDP-N-acetyl-D-galactosamine:D-glucuronyl-N-acetyl-1,3-beta-D- (EC 2.4.1.175), no gene assigned.
- H2O + UDP-N-acetyl-D-galactosamine => UMP + N-Acetyl-D-galactosamine 1-phosphate in the cytosol. UDP-N-acetyl-D-galactosamine pyrophosphohydrolase (periplasm) (EC 3.6.1.45), no gene assigned.
- Undecaprenylphosphate + UDP-N-acetylmuramoyl-L-alanyl-D-glutamyl-L-lysyl-D-alanyl-D-alanine <=> UMP + N-acetylmuramoyl-L-alanyl-D-glutamyl-L-lysyl-D-alanyl-D-alanine-diphosphoundecaprenol in the cytosol. UDPMurAc(oyl-L-Ala-D-gamma-Glu-L-Lys-D-Ala-D-Ala):undecaprenyl- (EC 2.7.8.13), no gene assigned.
- UDP-N-acetylglucosamine + N-acetylmuramoyl-L-alanyl-D-glutamyl-L-lysyl-D-alanyl-D-alanine-diphosphoundecaprenol <=> UDP + Undecaprenyl-diphospho-N-acetylmuramoyl-(N-acetylglucosamine)-L-alanyl-D-glutamyl-L-lysyl-D-alanyl-D-alanine in the cytosol. UDP-N-acetylglucosamine-N-acetylmuramyl-(pentapeptide)pyrophosphoryl-undecaprenol N-acetylglucosamine transferase (EC 2.4.1.227), no gene assigned.
- ATP + NH3 + Undecaprenyl-diphospho-N-acetylmuramoyl-(N-acetylglucosamine)-L-alanyl-D-glutamyl-L-lysyl-D-alanyl-D-alanine => ADP + Phosphate + H+ + Undecaprenyl-diphospho-N-acetylmuramoyl-(N-acetylglucosamine)-L-alanyl-D-glutaminyl-L-lysyl-D-alanyl-D-alanine in the cytosol. Undecaprenyl-diphospho-N-acetylmuramoyl-(N-acetylglucosamine)- (EC 6.3.1.2), no gene assigned.
- H2O + N-Acetyl-D-galactosamine 1-phosphate => Phosphate + H+ + N-Acetyl-D-chondrosamine in the cytosol. N-acetyl-D-galactosamine 1-phosphatase (periplasm) (EC 3.1.3.10), no gene assigned.
- Phosphoenolpyruvate + IDP => Pyruvate + ITP in the cytosol. ITP:pyruvate O2-phosphotransferase (EC 2.7.1.40), no gene assigned.
- ITP + D-fructose-6-phosphate => IDP + D-fructose-1,6-bisphosphate in the cytosol. ITP:D-fructose-6-phosphate 1-phosphotransferase (EC 2.7.1.11), no gene assigned.
- AMP + ITP <=> ADP + IDP in the cytosol. adentylate kinase (ITP) (EC 2.7.4.3), no gene assigned.
- ITP + Sedoheptulose7-phosphate => IDP + Sedoheptulose 1,7-bisphosphate in the cytosol. ITP:Sedoheptulose 7-phosphate 1-phosphotransferase (EC 2.7.1.11), no gene assigned.
- CTP + D-fructose-6-phosphate => CDP + D-fructose-1,6-bisphosphate in the cytosol. CTP:D-fructose-6-phosphate 1-phosphotransferase (EC 2.7.1.11), no gene assigned.
- CTP + Sedoheptulose7-phosphate => CDP + Sedoheptulose 1,7-bisphosphate in the cytosol. CTP:Sedoheptulose 7-phosphate 1-phosphotransferase (EC 2.7.1.11), no gene assigned.
- CTP + 1,2-didodecanoyl-sn-glycerol 3-phosphate <=> PPi + CDP-1,2-didodecanoylglycerol in the cytosol. CDP-diacylglycerol synthetase (n-C12:0) (EC 2.7.7.41), no gene assigned.
- L-Serine + CDP-1,2-didodecanoylglycerol => CMP + H+ + phosphatidylserine didodecanoyl in the cytosol. Phosphatidylserine syntase (n-C12:0) (EC 2.7.8.8), no gene assigned.
- 2 H+ + phosphatidylserine didodecanoyl <=> CO2 + phosphatidylethanolamine didodecanoyl in the cytosol. Phosphatidylserine decarboxylase (n-C12:0) (EC 4.1.1.65), no gene assigned.
- H2O + phosphatidylethanolamine didodecanoyl => H+ + ddca + 2-Acyl-sn-glycero-3-phosphoethanolamine dodecanoyl in the cytosol. Phospholipase A1 (phosphatidylethanolamine, n-C12:0) (periplasm) (EC 3.1.1.32), no gene assigned.
- ATP + CoA + H+ + ddca => PPi + AMP + Lauroyl-CoA in the cytosol. fatty-acid-CoA ligase (dodecanoate transport via vectoral Co-A coupling) (EC 6.2.1.3), no gene assigned.
- H2O + phosphatidylethanolamine didodecanoyl => H+ + ddca + 1-Acyl-sn-glycero-3-phosphoethanolamine dodecanoyl in the cytosol. Phospholipase A2 (phosphatidylethanolamine, n-C12:0) (periplasm) (EC 3.1.1.4), no gene assigned.
- CTP + 1,2-ditetradecanoyl-sn-glycerol 3-phosphate <=> PPi + CDP-1,2-ditetradecanoylglycerol in the cytosol. CDP-diacylglycerol synthetase (n-C14:0) (EC 2.7.7.41), no gene assigned.
- L-Serine + CDP-1,2-ditetradecanoylglycerol => CMP + H+ + phosphatidylserine ditetradecanoyl in the cytosol. Phosphatidylserine syntase (n-C14:0) (EC 2.7.8.8), no gene assigned.
- 2 H+ + phosphatidylserine ditetradecanoyl <=> CO2 + phosphatidylethanolamine ditetradecanoyl in the cytosol. Phosphatidylserine decarboxylase (n-C14:0) (EC 4.1.1.65), no gene assigned.
- H2O + phosphatidylethanolamine ditetradecanoyl => H+ + Myristic acid + 2-Acyl-sn-glycero-3-phosphoethanolamine tetradecanoyl in the cytosol. Phospholipase A1 (phosphatidylethanolamine, n-C14:0) (periplasm) (EC 3.1.1.32), no gene assigned.
- H2O + phosphatidylethanolamine ditetradecanoyl => H+ + Myristic acid + 1-Acyl-sn-glycero-3-phosphoethanolamine tetradecanoyl in the cytosol. Phospholipase A2 (phosphatidylethanolamine, n-C14:0) (periplasm) (EC 3.1.1.4), no gene assigned.
- CTP + 1,2-ditetradec-7-enoyl-sn-glycerol 3-phosphate <=> PPi + CDP-1,2-ditetradec-7-enoylglycerol in the cytosol. CDP-diacylglycerol synthetase (n-C14:1) (EC 2.7.7.41), no gene assigned.
- L-Serine + CDP-1,2-ditetradec-7-enoylglycerol => CMP + H+ + phosphatidylserine ditetradec-7-enoyl in the cytosol. Phosphatidylserine syntase (n-C14:1) (EC 2.7.8.8), no gene assigned.
- 2 H+ + phosphatidylserine ditetradec-7-enoyl <=> CO2 + phosphatidylethanolamine ditetradec-7-enoyl in the cytosol. Phosphatidylserine decarboxylase (n-C14:1) (EC 4.1.1.65), no gene assigned.
- H2O + phosphatidylethanolamine ditetradec-7-enoyl => H+ + tetradecenoate + 2-Acyl-sn-glycero-3-phosphoethanolamine tetradec-7-enoyl in the cytosol. Phospholipase A1 (phosphatidylethanolamine, n-C14:1) (periplasm) (EC 3.1.1.32), no gene assigned.
- ATP + CoA + H+ + tetradecenoate => PPi + AMP + Tetradecenoyl-CoA in the cytosol. fatty-acid-CoA ligase (tetradecenoate transport via vectoral Co-A coupling) (EC 6.2.1.3), no gene assigned.
- H2O + phosphatidylethanolamine ditetradec-7-enoyl => H+ + tetradecenoate + 1-Acyl-sn-glycero-3-phosphoethanolamine tetradec-7-enoyl in the cytosol. Phospholipase A2 (phosphatidylethanolamine, n-C14:1) (periplasm) (EC 3.1.1.4), no gene assigned.
- CTP + 1,2-dihexadecanoyl-sn-glycerol 3-phosphate <=> PPi + CDP-1,2-dihexadecanoylglycerol in the cytosol. CDP-diacylglycerol synthetase (n-C16:0) (EC 2.7.7.41), no gene assigned.
- L-Serine + CDP-1,2-dihexadecanoylglycerol => CMP + H+ + phosphatidylserine dihexadecanoyl in the cytosol. Phosphatidylserine syntase (n-C16:0) (EC 2.7.8.8), no gene assigned.
- 2 H+ + phosphatidylserine dihexadecanoyl <=> CO2 + phosphatidylethanolamine dihexadecanoyl in the cytosol. Phosphatidylserine decarboxylase (n-C16:0) (EC 4.1.1.65), no gene assigned.
- H2O + phosphatidylethanolamine dihexadecanoyl => H+ + Palmitate + 2-Acyl-sn-glycero-3-phosphoethanolamine (n-C16:0) in the cytosol. Phospholipase A1 (phosphatidylethanolamine, n-C16:0) (periplasm) (EC 3.1.1.32), no gene assigned.
- H2O + phosphatidylethanolamine dihexadecanoyl => H+ + Palmitate + 1-Acyl-sn-glycero-3-phosphoethanolamine hexadecanoyl in the cytosol. Phospholipase A2 (phosphatidylethanolamine, n-C16:0) (periplasm) (EC 3.1.1.4), no gene assigned.
- CTP + 1,2-dihexadec-9-enoyl-sn-glycerol 3-phosphate <=> PPi + CDP-1,2-dihexadec-9-enoylglycerol in the cytosol. CDP-diacylglycerol synthetase (n-C16:1) (EC 2.7.7.41), no gene assigned.
- L-Serine + CDP-1,2-dihexadec-9-enoylglycerol => CMP + H+ + phosphatidylserine dihexadec-9-enoyl in the cytosol. Phosphatidylserine syntase (n-C16:1) (EC 2.7.8.8), no gene assigned.
- 2 H+ + phosphatidylserine dihexadec-9-enoyl <=> CO2 + phosphatidylethanolamine dihexadec-9enoyl in the cytosol. Phosphatidylserine decarboxylase (n-C16:1) (EC 4.1.1.65), no gene assigned.
- 2 S-Adenosyl-L-methionine + phosphatidylethanolamine dihexadec-9enoyl => 2 S-Adenosyl-homocysteine + 3 H+ + cyclopropane phosphatidylethanolamine dihexadec-9,10-cyclo-anoyl in the cytosol. cyclopropane fatty acid synthase (Phosphatidylethanolamine, n-C16:0) (EC 2.1.1.79), no gene assigned.
- H2O + phosphatidylethanolamine dihexadec-9enoyl => H+ + hexadecenoate + 2-Acyl-sn-glycero-3-phosphoethanolamine hexadec-9-enoyl in the cytosol. Phospholipase A1 (phosphatidylethanolamine, n-C16:1) (periplasm) (EC 3.1.1.32), no gene assigned.
- ATP + CoA + H+ + hexadecenoate => PPi + AMP + Hexadecenoyl-CoA in the cytosol. fatty-acid-CoA ligase (hexadecenoate transport via vectoral Co-A coupling) (EC 6.2.1.3), no gene assigned.
- H2O + phosphatidylethanolamine dihexadec-9enoyl => H+ + hexadecenoate + 1-Acyl-sn-glycero-3-phosphoethanolamine hexadec-9-enoyl in the cytosol. Phospholipase A2 (phosphatidylethanolamine, n-C16:1) (periplasm) (EC 3.1.1.4), no gene assigned.
- CTP + 1,2-dioctadecanoyl-sn-glycerol 3-phosphate <=> PPi + CDP-1,2-dioctadecanoylglycerol in the cytosol. CDP-diacylglycerol synthetase (n-C18:0) (EC 2.7.7.41), no gene assigned.
- L-Serine + CDP-1,2-dioctadecanoylglycerol => CMP + H+ + phosphatidylserine dioctadecanoyl in the cytosol. Phosphatidylserine syntase (n-C18:0) (EC 2.7.8.8), no gene assigned.
- 2 H+ + phosphatidylserine dioctadecanoyl <=> CO2 + phosphatidylethanolamine dioctadecanoyl in the cytosol. Phosphatidylserine decarboxylase (n-C18:0) (EC 4.1.1.65), no gene assigned.
- H2O + phosphatidylethanolamine dioctadecanoyl => H+ + ocdca + 2-Acyl-sn-glycero-3-phosphoethanolamine (n-C18:0) in the cytosol. Phospholipase A1 (phosphatidylethanolamine, n-C18:0) (periplasm) (EC 3.1.1.32), no gene assigned.
- ATP + CoA + H+ + ocdca => PPi + AMP + strcoa in the cytosol. fatty-acid-CoA ligase (octadecanoate transport via vectoral Co-A coupling) (EC 6.2.1.3), no gene assigned.
- Glycerol-3-phosphate + 0.1 Palmitoyl-CoA + 0.03 strcoa + 0.03 Myristoyl-CoA + 0.07 fa11coa + 0.17 fa12coa + 0.01 fa1coa + 0.2 fa3coa + 0.34 fa4coa + 0.05 fa6coa <=> CoA + 0.01 1ag3p_BS in the cytosol. G3POA_BS (EC 2.3.1.15), no gene assigned.
- Glycerol-3-phosphate + 0.1 Palmitoyl-CoA + 0.03 strcoa + 0.03 Myristoyl-CoA + 0.07 Iso-C17:0 CoA + 0.17 Anteiso-C17:0 CoA + 0.01 Iso-C14:0 CoA + 0.2 Iso-C15:0 CoA + 0.34 Anteiso-C15:0 CoA + 0.05 Iso-C16:0 CoA <=> CoA + 0.01 1ag3p_BS in the cytosol. glycerol-3-phosphate O-acyltransferase (EC 2.3.1.15), no gene assigned.
- strcoa + 1-octadecanoyl-sn-glycerol 3-phosphate => CoA + 1,2-dioctadecanoyl-sn-glycerol 3-phosphate in the cytosol. stearoyl-1-acylglycerol-3-phosphate O-acyltransferase (EC 2.3.1.51), no gene assigned.
- H2O + 1,2-dioctadecanoyl-sn-glycerol 3-phosphate => H+ + ocdca + 2-octadecanoyl-sn-glycerol 3-phosphate in the cytosol. Phospholipase A1 (phosphatidate, n-C18:0) (periplasm) (EC 3.1.1.32), no gene assigned.
- H2O + phosphatidylethanolamine dioctadecanoyl <=> 3 H+ + ocdca + L-2-Lysophosphatidylethanolamine in the cytosol. Phospholipase A2 (phosphatidylethanolamine, n-C18:0) (periplasm) (EC 3.1.1.4), no gene assigned.
- H2O + 1,2-dioctadecanoyl-sn-glycerol 3-phosphate => H+ + ocdca + 1-octadecanoyl-sn-glycerol 3-phosphate in the cytosol. Phospholipase A2 (phosphatidate, n-C18:0) (periplasm) (EC 3.1.1.4), no gene assigned.
- Octadecanoyl-ACP + 1-octadecanoyl-sn-glycerol 3-phosphate => ACP + 1,2-dioctadecanoyl-sn-glycerol 3-phosphate in the cytosol. 1-octadecanoyl-sn-glycerol 3-phosphate O-acyltransferase (n-C18:0) (EC 2.3.1.51), no gene assigned.
- Tetradecenoyl-ACP + 1-tetradec-7-enoyl-sn-glycerol 3-phosphate <=> ACP + 1,2-ditetradec-7-enoyl-sn-glycerol 3-phosphate in the cytosol. 1-tetradec-7-enoyl-sn-glycerol 3-phosphate O-acyltransferase (n-C14:1) (EC 2.3.1.51), no gene assigned.
- Octadecenoyl-ACP + 1-octadec-11-enoyl-sn-glycerol 3-phosphate <=> ACP + 1,2-dioctadec-11-enoyl-sn-glycerol 3-phosphate in the cytosol. 1-octadec-7-enoyl-sn-glycerol 3-phosphate O-acyltransferase (n-C18:1) (EC 2.3.1.51), no gene assigned.
- Glycerol-3-phosphate + Tetradecenoyl-ACP <=> ACP + 1-tetradec-7-enoyl-sn-glycerol 3-phosphate in the cytosol. glycerol-3-phosphate acyltransferase (C14:1) (EC 2.3.1.15), no gene assigned.
- Glycerol-3-phosphate + Octadecenoyl-ACP <=> ACP + 1-octadec-11-enoyl-sn-glycerol 3-phosphate in the cytosol. glycerol-3-phosphate acyltransferase (C18:1) (EC 2.3.1.15), no gene assigned.
- CTP + 1,2-dioctadec-11-enoyl-sn-glycerol 3-phosphate <=> PPi + CDP-1,2-dioctadec-11-enoylglycerol in the cytosol. CDP-diacylglycerol synthetase (n-C18:1) (EC 2.7.7.41), no gene assigned.
- L-Serine + CDP-1,2-dioctadec-11-enoylglycerol => CMP + H+ + phosphatidylserine dioctadec-11-enoyl in the cytosol. Phosphatidylserine syntase (n-C18:1) (EC 2.7.8.8), no gene assigned.
- 2 H+ + phosphatidylserine dioctadec-11-enoyl <=> CO2 + phosphatidylethanolamine dioctadec-11-enoyl in the cytosol. Phosphatidylserine decarboxylase (n-C18:1) (EC 4.1.1.65), no gene assigned.
- 2 S-Adenosyl-L-methionine + phosphatidylethanolamine dioctadec-11-enoyl => 2 S-Adenosyl-homocysteine + 3 H+ + cyclopropane phosphatidylethanolamine dioctadec-11,12-cyclo-anoyl in the cytosol. cyclopropane fatty acid synthase (Phosphatidylethanolamine, n-C18:0) (EC 2.1.1.79), no gene assigned.
- H2O + phosphatidylethanolamine dioctadec-11-enoyl => H+ + octadecenoate + 2-Acyl-sn-glycero-3-phosphoethanolamine octadec-11-enoyl in the cytosol. Phospholipase A1 (phosphatidylethanolamine, n-C18:1) (periplasm) (EC 3.1.1.32), no gene assigned.
- ATP + CoA + H+ + octadecenoate => PPi + AMP + Octadecenoyl-CoA in the cytosol. fatty-acid-CoA ligase (octadecenoate transport via vectoral Co-A coupling) (EC 6.2.1.3), no gene assigned.
- H2O + phosphatidylethanolamine dioctadec-11-enoyl => H+ + L-2-Lysophosphatidylethanolamine + octadecenoate in the cytosol. Phospholipase A2 (phosphatidylethanolamine, n-C18:1) (periplasm) (EC 3.1.1.4), no gene assigned.
- H2O + 1,2-dioctadec-11-enoyl-sn-glycerol 3-phosphate => H+ + octadecenoate + 2-octadec-11-enoyl-sn-glycerol 3-phosphate in the cytosol. Phospholipase A1 (phosphatidate, n-C18:1) (periplasm) (EC 3.1.1.32), no gene assigned.
- H2O + 1,2-dioctadec-11-enoyl-sn-glycerol 3-phosphate => H+ + octadecenoate + 1-octadec-11-enoyl-sn-glycerol 3-phosphate in the cytosol. Phospholipase A2 (phosphatidate, n-C18:1) (periplasm) (EC 3.1.1.4), no gene assigned.
- H2O + 1,2-ditetradec-7-enoyl-sn-glycerol 3-phosphate => H+ + tetradecenoate + 2-tetradec-7-enoyl-sn-glycerol 3-phosphate in the cytosol. Phospholipase A1 (phosphatidate, n-C14:1) (periplasm) (EC 3.1.1.32), no gene assigned.
- H2O + 1,2-ditetradec-7-enoyl-sn-glycerol 3-phosphate => H+ + tetradecenoate + 1-tetradec-7-enoyl-sn-glycerol 3-phosphate in the cytosol. Phospholipase A2 (phosphatidate, n-C14:1) (periplasm) (EC 3.1.1.4), no gene assigned.
- CTP + flavodoxin (reduced) <=> H2O + dCTP + flavodoxin (oxidized) in the cytosol. ribonucleoside-triphosphate reductase (CTP) (flavodoxin), no gene assigned.
- NADPH + H+ + flavodoxin (oxidized) <=> NADP + flavodoxin (reduced) in the cytosol. flavodoxin reductase (NADPH) (EC 1.18.1.2), no gene assigned.
- ATP + flavodoxin (reduced) <=> H2O + dATP + flavodoxin (oxidized) in the cytosol. ribonucleoside-triphosphate reductase (ATP) (flavodoxin), no gene assigned.
- H+ + dATP + 3-Phosphoglycerate <=> dADP + 1,3-Bisphospho-D-glycerate in the cytosol. rxn90003 (EC 2.7.2.3), no gene assigned.
- H2O + 1,3-Bisphospho-D-glycerate => Phosphate + 2 H+ + 3-Phosphoglycerate in the cytosol. 3-Phospho-D-glyceroyl phosphate phosphohydrolase (EC 3.6.1.7), no gene assigned.
- H+ + 3-Phosphoglycerate + dGTP <=> 1,3-Bisphospho-D-glycerate + dGDP in the cytosol. rxn90002 (EC 2.7.2.3), no gene assigned.
- CTP + Mevalonic acid => CDP + 5-phosphomevalonate in the cytosol. mevalonate kinase (ctp) (EC 2.7.1.36), no gene assigned.
- CTP + L-Cysteine + 4-phosphopantothenate => Phosphate + H+ + CDP + (R)-4'-Phosphopantothenoyl-L-cysteine in the cytosol. phosphopantothenate-cysteine ligase (EC 6.3.2.5), no gene assigned.
- CTP + 1,2-diisoheptadecanoyl-sn-glycerol 3-phosphate <=> PPi + CDP-1,2-diisoheptadecanoylglycerol in the cytosol. isoheptadecanoyl-phosphatidate cytidylyltransferase (EC 2.7.7.41), no gene assigned.
- L-Serine + CDP-1,2-diisoheptadecanoylglycerol => CMP + H+ + Diisoheptadecanoylphosphatidylserine in the cytosol. isoheptadecanoyl-CDPdiacylglycerol-serine O-phosphatidyltransferase (EC 2.7.8.8), no gene assigned.
- CTP + 1,2-dianteisoheptadecanoyl-sn-glycerol 3-phosphate <=> PPi + CDP-1,2-dianteisoheptadecanoylglycerol in the cytosol. anteisoheptadecanoyl-phosphatidate cytidylyltransferase (EC 2.7.7.41), no gene assigned.
- L-Serine + CDP-1,2-dianteisoheptadecanoylglycerol => CMP + H+ + Dianteisoheptadecanoylphosphatidylserine in the cytosol. anteisoheptadecanoyl-CDPdiacylglycerol-serine O-phosphatidyltransferase (EC 2.7.8.8), no gene assigned.
- CTP + 1,2-diisotetradecanoyl-sn-glycerol 3-phosphate <=> PPi + CDP-1,2-diisotetradecanoylglycerol in the cytosol. isotetradecanoyl-phosphatidate cytidylyltransferase (EC 2.7.7.41), no gene assigned.
- L-Serine + CDP-1,2-diisotetradecanoylglycerol => CMP + H+ + Diisotetradecanoylphosphatidylserine in the cytosol. isotetradecanoyl-CDPdiacylglycerol-serine O-phosphatidyltransferase (EC 2.7.8.8), no gene assigned.
- CTP + 1,2-diisopentadecanoyl-sn-glycerol 3-phosphate <=> PPi + CDP-1,2-diisopentadecanoylglycerol in the cytosol. isopentadecanoyl-phosphatidate cytidylyltransferase (EC 2.7.7.41), no gene assigned.
- L-Serine + CDP-1,2-diisopentadecanoylglycerol => CMP + H+ + Diisopentadecanoylphosphatidylserine in the cytosol. isopentadecanoyl-CDPdiacylglycerol-serine O-phosphatidyltransferase (EC 2.7.8.8), no gene assigned.
- CTP + 1,2-dianteisopentadecanoyl-sn-glycerol 3-phosphate <=> PPi + CDP-1,2-dianteisopentadecanoylglycerol in the cytosol. anteisopentadecanoyl-phosphatidate cytidylyltransferase (EC 2.7.7.41), no gene assigned.
- L-Serine + CDP-1,2-dianteisopentadecanoylglycerol => CMP + H+ + Dianteisopentadecanoylphosphatidylserine in the cytosol. anteisopentadecanoyl-CDPdiacylglycerol-serine O-phosphatidyltransferase (EC 2.7.8.8), no gene assigned.
- CTP + 1,2-diisohexadecanoyl-sn-glycerol 3-phosphate <=> PPi + CDP-1,2-diisohexadecanoylglycerol in the cytosol. isohexadecanoyl-phosphatidate cytidylyltransferase (EC 2.7.7.41), no gene assigned.
- L-Serine + CDP-1,2-diisohexadecanoylglycerol => CMP + H+ + Diisohexadecanoylphosphatidylserine in the cytosol. isohexadecanoyl-CDPdiacylglycerol-serine O-phosphatidyltransferase (EC 2.7.8.8), no gene assigned.
- 2-Oxobutyrate + 2-Hydroxyethyl-ThPP => TPP + 2-Aceto-2-hydroxybutanoate in the cytosol. (S)-2-Aceto-2-hydroxybutanoate pyruvate-lyase (carboxylating) (EC 2.2.1.6), no gene assigned.
- TPP + D-Xylulose5-phosphate <=> Glyceraldehyde3-phosphate + 2-(1,2-Dihydroxyethyl)-TPP in the cytosol. D-xylulose-5-phosphate:thiamin diphosphate (EC 2.2.1.1, 2.2.1.3), no gene assigned.
- TPP + Sedoheptulose7-phosphate <=> ribose-5-phosphate + 2-(1,2-Dihydroxyethyl)-TPP in the cytosol. D-Sedoheptulose-7-phosphate:thiamin diphosphate (EC 2.2.1.1), no gene assigned.
- D-mannose-6-phosphate <=> D-fructose-6-phosphate in the cytosol. D-Mannose-6-phosphate ketol-isomerase (EC 5.3.1.8), no gene assigned.
- PPi + D-fructose-6-phosphate => Phosphate + H+ + D-fructose-1,6-bisphosphate in the cytosol. Pyrophosphate:D-fructose-6-phosphate 1-phosphotransferase (EC 2.7.1.90), no gene assigned.
- D-glucose-6-phosphate <=> D-fructose-6-phosphate in the cytosol. D-Glucose-6-phosphate ketol-isomerase (EC 5.3.1.9), no gene assigned.
- H2O + cellobiose 6-phoshate => D-Glucose + D-glucose-6-phosphate in the cytosol. 6-Phospho-beta-D-glucosyl-(1,4)-D-gluxose glucohydrolase (EC 3.2.1.86), no gene assigned.
- D-Glucose <=> D-Fructose in the cytosol. xylose isomerase (EC 5.3.1.5), no gene assigned.
- ATP + D-Fructose => ADP + D-fructose-6-phosphate in the cytosol. ATP:D-fructose 6-phosphotransferase (EC 2.7.1.1, 2.7.1.4), no gene assigned.
- Maltose + Maltohexaose <=> D-Glucose + Maltoheptaose in the cytosol. Amylomaltase (maltohexaose) (EC 2.4.1.25), no gene assigned.
- ATP + D-Glucose => ADP + beta-D-Glucose 6-phosphate in the cytosol. Glucokinase (EC 2.7.1.2), no gene assigned.
- H2O + alpha-Methyl-D-glucoside <=> D-Glucose + Methanol in the cytosol. beta-glucosidase (methyl-alpha-D-glucoside) (EC 3.2.1.21), no gene assigned.
- H2O + beta-Methylglucoside <=> D-Glucose + Methanol in the cytosol. beta-glucosidase (EC 3.2.1.21), no gene assigned.
- H2O + Protein glutamate methyl ester <=> H+ + Methanol + Protein glutamate in the cytosol. Protein-L-glutamate-O4-methyl-ester acylhydrolase (EC 3.1.1.61), no gene assigned.
- S-Adenosyl-L-methionine + Protein glutamate => S-Adenosyl-homocysteine + Protein glutamate methyl ester in the cytosol. S-Adenosyl-L-methionine:protein-L-glutamate O-methyltransferase (EC 2.1.1.80), no gene assigned.
- Inositol 1-phosphate <=> D-glucose-6-phosphate in the cytosol. 1L-myo-Inositol-1-phosphate lyase (isomerizing) (EC 5.5.1.4), no gene assigned.
- H2O + Glycerophosphodiester => Alcohol + Glycerol-3-phosphate in the cytosol. Glycerophosphodiester glycerophosphohydrolase (EC 3.1.4.46), no gene assigned.
- H2O + Alcohol + R-S-S-R => 2 RSH + ROOH in the cytosol. thiol-containing-reductant:hydroperoxide oxidoreductase (EC 1.11.1.15), no gene assigned.
- 2 RSH + ROOH <=> H2O + ROH + R-S-S-R in the cytosol. thiol-containing-reductant:hydroperoxide oxidoreductase (EC 1.11.1.15), no gene assigned.
- Glycerol-3-phosphate + Dodecanoyl-ACP => ACP + 1-dodecanoyl-sn-glycerol 3-phosphate in the cytosol. glycerol-3-phosphate acyltransferase (C12:0) (EC 2.3.1.15), no gene assigned.
- Dodecanoyl-ACP + 1-dodecanoyl-sn-glycerol 3-phosphate => ACP + 1,2-didodecanoyl-sn-glycerol 3-phosphate in the cytosol. 1-tetradecanoyl-sn-glycerol 3-phosphate O-acyltransferase (n-C12:0) (EC 2.3.1.51), no gene assigned.
- H2O + 1,2-didodecanoyl-sn-glycerol 3-phosphate => H+ + ddca + 2-dodecanoyl-sn-glycerol 3-phosphate in the cytosol. Phospholipase A1 (phosphatidate, n-C12:0) (periplasm) (EC 3.1.1.32), no gene assigned.